(S)-allantoin degradation in Plasticicumulans acidivorans

Class: Nitrogen metabolism. Proteins placed by automatic annotation (unreviewed entries).

Sub-pathway: (S)-ureidoglycolate from allantoate (aminidohydrolase route)
Step 1 of 1: allantoicase (EC 3.5.3.4). Genes: alc (C7443_10325, A0A317MW98)
  allantoate + H2O = (S)-ureidoglycolate + urea [RHEA:11016]

Not placed at a step:
Member: ureidoglycolate lyase (EC 4.3.2.3). Genes: allA (C7443_10326, A0A317MXH2)
  (S)-ureidoglycolate = urea + glyoxylate [RHEA:11304]
